Photosynthesis > photophosphorylation > cytochrome b6/f complex > apocytochrome f component PetA
Secale cereale, MapMan bin assignment (PLAZA 5.0)

Identifier: 1.1.2.1
Parent bin: Photosynthesis > photophosphorylation > cytochrome b6/f complex

Genes assigned to this bin (1):
- GWHGASIY008832
